Organism: Winogradskyella eximia. Proteins placed by automatic annotation (unreviewed entries).

Sub-pathway: phenylpyruvate from prephenate
Step 1 of 1: prephenate dehydratase (EC 4.2.1.51). Genes: DFQ10_106147 (A0A3D9H161)
  prephenate + H(+) = 3-phenylpyruvate + CO2 + H2O [RHEA:21648]

Pathway: L-phenylalanine biosynthesis (amino-acid biosynthesis) in Winogradskyella eximia.
